Pathway: Chloroalkane and chloroalkene degradation - Bifidobacterium subtile
KEGG pathway bsue00625
Organism: Bifidobacterium subtile (Prokaryotes > Bacteria > Actinomycetota > Bifidobacterium)
Genes are placed on KEGG's reference pathway by orthology. The organism may not use every step.
Class: Metabolism > Xenobiotics biodegradation and metabolism

Reactions:
* Chloroacetic acid => Glycolate. Chloroacetic acid + H2O <=> Glycolate + Hydrochloric acid (R05287, EC 3.8.1.2). Catalysed by 2-haloacid dehalogenase: BS3272_05660.
* trans-3-Chloro-2-propene-1-ol => trans-3-Chloroallyl aldehyde. trans-3-Chloro-2-propene-1-ol + NAD+ <=> trans-3-Chloroallyl aldehyde + NADH + H+ (R05233, EC 1.1.1.1). Catalysed by acetaldehyde dehydrogenase / alcohol dehydrogenase: adhE (BS3272_01195).
* cis-3-Chloro-2-propene-1-ol => cis-3-Chloroallyl aldehyde. cis-3-Chloro-2-propene-1-ol + NAD+ <=> cis-3-Chloroallyl aldehyde + NADH + H+ (R05234, EC 1.1.1.1). Catalysed by acetaldehyde dehydrogenase / alcohol dehydrogenase: adhE.
